Organism: Vaccinium macrocarpon
Source: MapMan bin assignment (PLAZA 5.0)

Genes assigned to this bin (16):
vmacro01357, vmacro03487, vmacro05082, vmacro05835, vmacro08943, vmacro08944, vmacro09254, vmacro10502, vmacro13822, vmacro16305, vmacro16461, vmacro17035, vmacro17233, vmacro17708, vmacro22233, vmacro23042

MapMan bin: Lipid metabolism > lipid trafficking > endoplasmic reticulum-plastid lipid transfer > phospholipid transverse translocation > ALA-ALIS flippase complex > P4-type ATPase component ALA
Identifier: 5.8.2.1.1.1
Parent bin: Lipid metabolism > lipid trafficking > endoplasmic reticulum-plastid lipid transfer > phospholipid transverse translocation > ALA-ALIS flippase complex
